Organism: Desulforamulus ruminis DSM 2154. Proteins placed by automatic annotation (unreviewed entries).

Sub-pathway: phosphatidylglycerol from CDP-diacylglycerol
Step 1 of 2: CDP-diacylglycerol--glycerol-3-phosphate 1-phosphatidyltransferase (EC 2.7.8.5). Genes: Desru_1938 (F6DUQ7)
  a CDP-1,2-diacyl-sn-glycerol + sn-glycerol 3-phosphate = a 1,2-diacyl-sn-glycero-3-phospho-(1'-sn-glycero-3'-phosphate) + CMP + H(+) [RHEA:12593]

Pathway: phosphatidylglycerol biosynthesis (phospholipid metabolism) in Desulforamulus ruminis DSM 2154.
